Iron-sulfur cluster biosynthesis in Chitinophaga ginsengisegetis

Class: Cofactor biosynthesis. Proteins placed by automatic annotation (unreviewed entries).

Member: cysteine desulfurase (EC 2.8.1.7). Genes: iscS (SAMN05660461_2567, A0A1T5NPV5)
  (sulfur carrier)-H + L-cysteine = (sulfur carrier)-SH + L-alanine [RHEA:43892]
